# piroxicam pharmacodynamics pathway

Organism: Mus musculus
Source: Rat Genome Database Pathway Ontology annotations
Evidence codes: ISO sequence orthology

The pathway of piroxicam-target interaction and of the biochemical or physiological responses to drug. The drug is a non-selective cyclooxygenase (COX) inhibitor. Genetic variations can cause differences in the response of the organism to the drug.

Genes annotated directly: ISO from SMPDB (28):
Akr1c18, Alox12, Alox12b, Alox15, Alox5, Alox8, Cbr1, Cyp2b10, Cyp2c29, Cyp2e1, Cyp2j9, Cyp2u1, Cyp4a31, Cyp4f13, Cyp4f16, Cyp4f18, Ephx2, Ggt1, Gpx1, Lta4h, Ltc4s, Prxl2b, Ptgds, Ptges, Ptgis,
Ptgs1, Ptgs2, Tbxas1

Identifier: PW:0001867
Parent terms: is a piroxicam drug pathway
